Organism: Jatropha curcas
Source: PlantRegMap
Method: promoter scan with the factor's binding motif, no further support

Genes with the motif in their promoter (1997):
Jcr4S01015.130, Jcr4S09430.10, Jcr4S04897.30, Jcr4S01215.70, Jcr4S28520.20, Jcr4S01635.30, Jcr4S02021.10, Jcr4U31705.10, Jcr4S01986.20, Jcr4S06874.30, Jcr4S00784.20, Jcr4S20375.20, Jcr4S00349.90, Jcr4S03078.10, Jcr4S03107.30, Jcr4S09525.10, Jcr4S01671.30, Jcr4S00412.90, Jcr4S03324.20, Jcr4S00811.30, Jcr4S07213.10, Jcr4S10909.20, Jcr4S28229.20, Jcr4S20075.10, Jcr4S01615.40,
Jcr4S01608.40, Jcr4S06298.10, Jcr4S10345.10, Jcr4U35910.10, Jcr4S02357.90, Jcr4S01303.30, Jcr4S26116.20, Jcr4S00785.80, Jcr4S18379.30, Jcr4S01023.20, Jcr4S12921.10, Jcr4S12759.10, Jcr4S00890.40, Jcr4S19978.10, Jcr4S06847.10, Jcr4U32057.10, Jcr4S03116.50, Jcr4S00027.80, Jcr4S04539.10, Jcr4S25362.10, Jcr4S00998.70, Jcr4S03040.30, Jcr4S26831.30, Jcr4S14003.20, Jcr4S00385.130,
Jcr4S07584.10, Jcr4S01624.10, Jcr4S03325.50, Jcr4S21421.10, Jcr4S24828.10, Jcr4S15105.10, Jcr4U30637.10, Jcr4S04481.30, Jcr4S03920.10, Jcr4S04564.30, Jcr4S08101.30, Jcr4S07982.20, Jcr4S00497.140, Jcr4S18191.10, Jcr4U36144.10, Jcr4S01728.20, Jcr4S13192.20, Jcr4S03164.10, Jcr4S02195.10, Jcr4S27925.20, Jcr4S25516.20, Jcr4S02078.30, Jcr4S01203.110, Jcr4S10317.30, Jcr4S00151.130,
Jcr4S00073.150, Jcr4S06432.20, Jcr4S03202.20, Jcr4S28390.20, Jcr4S00050.70, Jcr4S20374.10, Jcr4S00716.20, Jcr4S19550.20, Jcr4S01476.10, Jcr4S01284.50, Jcr4S00247.110, Jcr4S05747.10, Jcr4S26162.10, Jcr4S04654.10, Jcr4S00141.30, Jcr4S26227.10, Jcr4S03605.60, Jcr4S00584.80, Jcr4S13439.20, Jcr4S05951.10, Jcr4S00667.40, Jcr4S00402.10, Jcr4S00294.40, Jcr4U31067.10, Jcr4S00243.40,
Jcr4S01275.10, Jcr4S06109.30, Jcr4S21503.10, Jcr4S14884.20, Jcr4S09566.20, Jcr4S05366.10, Jcr4S02426.60, Jcr4S05677.10, Jcr4S05663.20, Jcr4S03928.30, Jcr4S12377.10, Jcr4S10100.20, Jcr4S00433.50, Jcr4S00707.20, Jcr4S08325.10, Jcr4S02330.40, Jcr4S06788.50, Jcr4S01861.40, Jcr4S01668.30, Jcr4S00647.80, Jcr4S16974.10, Jcr4S02190.10, Jcr4S20581.20, Jcr4S28262.20, Jcr4S06658.10,
Jcr4S00219.70, Jcr4S12740.10, Jcr4U32563.10, Jcr4S09396.10, Jcr4S00749.50, Jcr4S03015.30, Jcr4S09593.50, Jcr4S01447.20, Jcr4S00050.150, Jcr4S00943.20, Jcr4S07054.20, Jcr4S24692.10, Jcr4S09263.10, Jcr4S20198.20, Jcr4S03168.20, Jcr4S06143.10, Jcr4S12731.20, Jcr4S03420.20, Jcr4S01920.10, Jcr4S05036.20, Jcr4U28959.20, Jcr4S06767.10, Jcr4U32329.10, Jcr4S06721.30, Jcr4S01797.20,
Jcr4S00052.50, Jcr4S04125.20, Jcr4S04703.10, Jcr4S02762.70, Jcr4S00554.30, Jcr4S02868.10, Jcr4S11069.10, Jcr4S00211.110, Jcr4S00392.30, Jcr4S16317.20, Jcr4S22791.10, Jcr4S28238.10, Jcr4S00009.80, Jcr4S00117.140, Jcr4U29226.10, Jcr4S06216.20, Jcr4S13904.30, Jcr4S03885.30, Jcr4S08453.30, Jcr4S02847.50, Jcr4S05479.10, Jcr4S02107.20, Jcr4S07621.20, Jcr4S03050.20, Jcr4S01758.40,
Jcr4S02593.110, Jcr4S06249.10, Jcr4S17625.20, Jcr4S01386.30, Jcr4S03914.10, Jcr4S26467.10, Jcr4S03199.60, Jcr4S07558.20, Jcr4S00112.50, Jcr4S19076.20, Jcr4S27235.10, Jcr4S10982.30, Jcr4S16735.10, Jcr4S00742.90, Jcr4S04090.30, Jcr4S11297.10, Jcr4S27811.10, Jcr4U39085.10, Jcr4S08426.20, Jcr4S00146.40, Jcr4S00995.50, Jcr4S06352.10, Jcr4S20150.10, Jcr4S03471.20, Jcr4U29055.10,
Jcr4S24799.10, Jcr4S20388.40, Jcr4S00073.140, Jcr4U32656.10, Jcr4S13983.20, Jcr4S02547.30, Jcr4S13241.10, Jcr4S00454.40, Jcr4S11543.10, Jcr4U37278.10, Jcr4S00122.40, Jcr4S05513.10, Jcr4S12055.10, Jcr4S07430.10, Jcr4U29424.10, Jcr4S02649.30, Jcr4S00009.220, Jcr4S13679.40, Jcr4S11310.10, Jcr4S00492.10, Jcr4S20367.10, Jcr4S03335.50, Jcr4S07257.30, Jcr4S06554.20, Jcr4S03555.20,
Jcr4S04458.10, Jcr4S00304.60, Jcr4S00006.70, Jcr4S02733.10, Jcr4S06473.20, Jcr4S01283.30, Jcr4U32987.10, Jcr4S10365.40, Jcr4S01332.10, Jcr4S23214.10, Jcr4S27064.10, Jcr4S01186.60, Jcr4S19814.20, Jcr4S13760.50, Jcr4S03625.40, Jcr4S04441.30, Jcr4S06323.20, Jcr4S00786.40, Jcr4S02563.30, Jcr4S02839.50, Jcr4S02674.70, Jcr4S01538.30, Jcr4S04348.20, Jcr4S02145.30, Jcr4S00502.50,
Jcr4S07915.30, Jcr4S20167.50, Jcr4S13741.10, Jcr4S00963.40, Jcr4S05463.10, Jcr4S20841.10, Jcr4S01676.30, Jcr4S06589.20, Jcr4S04229.10, Jcr4S10993.10, Jcr4S07322.10, Jcr4S00179.30, Jcr4S12876.20, Jcr4S06825.10, Jcr4S27075.20, Jcr4S12074.10, Jcr4S05252.50, Jcr4S21018.10, Jcr4S01982.50, Jcr4S13927.10, Jcr4S03812.20, Jcr4S01532.50, Jcr4S17833.20, Jcr4S20885.30, Jcr4S00721.100,
Jcr4S11225.10, Jcr4S28395.20, Jcr4S13088.30, Jcr4S01496.20, Jcr4S04728.20, Jcr4S04871.20, Jcr4S00754.30, Jcr4S03514.20, Jcr4S00136.70, Jcr4S01145.10, Jcr4S02216.40, Jcr4S01201.10, Jcr4S03248.20, Jcr4S00928.10, Jcr4S00344.100, Jcr4S03296.30, Jcr4S04892.10, Jcr4S10711.20, Jcr4S28610.10, Jcr4S00299.30, Jcr4S26117.10, Jcr4S12777.20, Jcr4S06258.50, Jcr4S01813.20, Jcr4S00420.20,
Jcr4S01619.30, Jcr4U30556.20, Jcr4S00009.50, Jcr4S00803.60, Jcr4S03519.80, Jcr4S08387.10, Jcr4S20015.20, Jcr4S01276.60, Jcr4U32006.10, Jcr4S00357.90, Jcr4S26505.20, Jcr4S00791.30, Jcr4S02244.20, Jcr4U29150.10, Jcr4S00007.270, Jcr4S02294.50, Jcr4S00578.80, Jcr4S13132.20, Jcr4S04367.10, Jcr4S00913.90, Jcr4S03289.80, Jcr4S14798.10, Jcr4U30541.10, Jcr4S15671.30, Jcr4S23319.10,
Jcr4S01251.90, Jcr4S07204.20, Jcr4S00916.80, Jcr4S07843.10, Jcr4S03608.30, Jcr4S00431.40, Jcr4S02558.80, Jcr4S13308.10, Jcr4S23170.10, Jcr4S00466.20, Jcr4S21316.10, Jcr4S00947.60, Jcr4S00778.40, Jcr4S08328.10, Jcr4S01121.120, Jcr4S21845.10, Jcr4S03255.20, Jcr4S02387.30, Jcr4S11121.10, Jcr4S08186.10, Jcr4S07656.10, Jcr4S02431.10, Jcr4S03152.30, Jcr4S01974.10, Jcr4S19879.10,
Jcr4S00265.70, Jcr4S12728.20, Jcr4S12196.10, Jcr4S08958.20, Jcr4S05471.100, Jcr4S08363.10, Jcr4S00200.10, Jcr4S09577.20, Jcr4S10913.30, Jcr4S00605.30, Jcr4S00021.90, Jcr4S01413.20, Jcr4U29200.20, Jcr4S00101.50, Jcr4S11472.20, Jcr4S00166.40, Jcr4S25694.40, Jcr4S00235.10, Jcr4S08560.10, Jcr4S00287.140, Jcr4S04068.30, Jcr4S03453.40, Jcr4S13409.20, Jcr4S20518.20, Jcr4S03146.110,
Jcr4S00220.40, Jcr4S06389.20, Jcr4U31242.10, Jcr4S04696.30, Jcr4S01986.30, Jcr4S07071.40, Jcr4S02325.10, Jcr4S00045.170, Jcr4S00253.150, Jcr4U31642.10, Jcr4S00312.40, Jcr4S15746.10, Jcr4S01901.30, Jcr4S16126.20, Jcr4U31087.20, Jcr4S01959.70, Jcr4S04199.10, Jcr4S04668.10, Jcr4S26378.20, Jcr4S12101.10, Jcr4S10683.10, Jcr4S14209.10, Jcr4S11638.20, Jcr4S04858.20, Jcr4S01150.40,
Jcr4S23792.10, Jcr4S07086.10, Jcr4S00904.80, Jcr4S13204.20, Jcr4S09471.20, Jcr4S05490.20, Jcr4S03834.10, Jcr4S23090.10, Jcr4S16169.10, Jcr4S11500.10, Jcr4S04702.20, Jcr4S00301.20, Jcr4S00785.40, Jcr4S00197.20, Jcr4S16926.20, Jcr4S03542.30, Jcr4S00095.30, Jcr4S01465.50, Jcr4S16015.10, Jcr4S00209.170, Jcr4S01242.20, Jcr4S14961.10, Jcr4S11149.10, Jcr4U29420.20, Jcr4S00307.40,
Jcr4S01347.40, Jcr4S03943.30, Jcr4S06436.20, Jcr4U31264.10, Jcr4S05293.10, Jcr4S00425.40, Jcr4U28912.20, Jcr4S09080.10, Jcr4S13228.40, Jcr4S12524.10, Jcr4S21539.20, Jcr4S00572.50, Jcr4S20320.10, Jcr4S02201.40, Jcr4U31764.10, Jcr4S00226.100, Jcr4S00003.430, Jcr4S06867.20, Jcr4S10831.20, Jcr4S00340.120, Jcr4S06239.10, Jcr4S27380.10, Jcr4S07574.30, Jcr4S00733.70, Jcr4S02867.20,
Jcr4S16097.30, Jcr4S00171.20, Jcr4S15907.30, Jcr4S00621.60, Jcr4S00720.20, Jcr4S01612.30, Jcr4S02670.10, Jcr4S08752.30, Jcr4S00352.50, Jcr4S00057.150, Jcr4S01101.80, Jcr4S13516.20, Jcr4S01117.10, Jcr4S11491.30, Jcr4S20755.20, Jcr4U31026.10, Jcr4S02405.80, Jcr4S01744.10, Jcr4S05449.10, Jcr4S06766.10, Jcr4S00342.10, Jcr4S07463.20, Jcr4S28183.30, Jcr4S03666.20, Jcr4S01848.20,
Jcr4S00992.30, Jcr4S16675.30, Jcr4S09964.20, Jcr4S02212.10, Jcr4S16798.10, Jcr4U29037.30, Jcr4S02298.20, Jcr4S06328.20, Jcr4S28256.10, Jcr4S07789.40, Jcr4S16590.20, Jcr4S09866.10, Jcr4S20130.30, Jcr4S00659.20, Jcr4S05315.10, Jcr4S00856.90, Jcr4S00719.140, Jcr4S05373.20, Jcr4S01918.10, Jcr4S13542.10, Jcr4S03883.20, Jcr4S16522.20, Jcr4S00112.20, Jcr4S02432.20, Jcr4S18320.10,
Jcr4S28358.10, Jcr4S02507.20, Jcr4S01134.40, Jcr4S14617.10, Jcr4S14900.20, Jcr4S22334.10, Jcr4S00061.30, Jcr4S02469.20, Jcr4S11619.10, Jcr4S00185.60, Jcr4S02709.30, Jcr4S03522.40, Jcr4S00361.130, Jcr4U28958.30, Jcr4S19638.20, Jcr4S10490.20, Jcr4S04135.20, Jcr4S24839.10, Jcr4S09572.10, Jcr4S07061.10, Jcr4S01599.10, Jcr4S09419.10, Jcr4S01162.10, Jcr4S11126.20, Jcr4S00129.30,
Jcr4S07315.20, Jcr4S00024.70, Jcr4S27469.10, Jcr4S09217.40, Jcr4S00999.10, Jcr4S03325.30, Jcr4S26578.10, Jcr4S01232.30, Jcr4S00347.20, Jcr4S00236.50, Jcr4S08374.60, Jcr4S00308.20, Jcr4S01656.40, Jcr4S10939.20, Jcr4S00247.130, Jcr4S06746.10, Jcr4S28507.10, Jcr4S06218.10, Jcr4S19125.10, Jcr4S26619.50, Jcr4S06401.50, Jcr4S05603.20, Jcr4S06160.30, Jcr4S10884.20, Jcr4S20366.10,
Jcr4S00948.60, Jcr4S09607.40, Jcr4S01272.40, Jcr4S02501.70, Jcr4S26098.10, Jcr4S06692.10, Jcr4S00555.20, Jcr4S06140.30, Jcr4S02904.20, Jcr4S00615.30, Jcr4S02599.30, Jcr4S01250.30, Jcr4U29914.20, Jcr4S23215.10, Jcr4S00132.210, Jcr4S14401.10, Jcr4S01030.40, Jcr4S00073.110, Jcr4U35091.10, Jcr4S04597.10, Jcr4S06182.20, Jcr4S10435.10, Jcr4S12687.10, Jcr4S10332.20, Jcr4S01477.10,
Jcr4S06275.20, Jcr4S22816.20, Jcr4S11436.20, Jcr4S01412.20, Jcr4S01174.40, Jcr4S02864.10, Jcr4S08807.30, Jcr4S04891.20, Jcr4S21996.10, Jcr4S04898.30, Jcr4S01909.40, Jcr4S03734.30, Jcr4U37966.10, Jcr4S11676.10, Jcr4S03829.10, Jcr4S03466.30, Jcr4S00981.30, Jcr4S23994.10, Jcr4S04243.30, Jcr4U30087.20, Jcr4S07517.10, Jcr4S04933.10, Jcr4S06619.30, Jcr4S08854.30, Jcr4S00002.450,
Jcr4S11035.40, Jcr4S01370.50, Jcr4S05546.30, Jcr4S01223.30, Jcr4S03513.40, Jcr4S05016.20, Jcr4S02751.50, Jcr4S03956.20, Jcr4S02458.20, Jcr4S00168.50, Jcr4S01208.30, Jcr4S09740.60, Jcr4S02245.40, Jcr4S09352.20, Jcr4S01421.40, Jcr4S12550.10, Jcr4S02125.60, Jcr4S07198.30, Jcr4S00895.50, Jcr4S04561.10, Jcr4S21220.20, Jcr4S19561.20, Jcr4S06617.10, Jcr4S04711.20, Jcr4S00152.70,
Jcr4S23221.10, Jcr4S00320.130, Jcr4S06500.10, Jcr4S09962.10, Jcr4S01434.30, Jcr4S09705.30, Jcr4S21090.10, Jcr4S20118.20, Jcr4S00184.150, Jcr4S00979.10, Jcr4S00220.20, Jcr4S19529.10, Jcr4S16815.10, Jcr4S02707.10, Jcr4S09502.10, Jcr4S10941.20, Jcr4S01450.30, Jcr4S00167.10, Jcr4S04432.30, Jcr4S04267.20, Jcr4S25299.10, Jcr4S01316.40, Jcr4S08152.20, Jcr4S07157.30, Jcr4S18658.10,
Jcr4S06983.30, Jcr4S00421.70, Jcr4S06306.70, Jcr4S01798.30, Jcr4S01286.10, Jcr4S00314.80, Jcr4S12670.10, Jcr4S04296.40, Jcr4S01237.10, Jcr4S12353.20, Jcr4S01530.10, Jcr4S08370.30, Jcr4S06460.50, Jcr4U32368.10, Jcr4S09954.10, Jcr4S00694.10, Jcr4S02140.80, Jcr4S12019.10, Jcr4S15667.10, Jcr4S13245.20, Jcr4S16925.20, Jcr4S20959.10, Jcr4S03116.20, Jcr4S19221.10, Jcr4S01994.110,
Jcr4S01661.20, Jcr4S04242.10, Jcr4S09368.10, Jcr4S08063.20, Jcr4S02145.40, Jcr4S28279.10, Jcr4S14915.10, Jcr4S09563.20, Jcr4S05541.10, Jcr4S23982.10, Jcr4S07955.40, Jcr4S07494.10, Jcr4S11402.10, Jcr4S13022.10, Jcr4S03691.40, Jcr4S00733.60, Jcr4S06677.20, Jcr4S00458.120, Jcr4S00825.20, Jcr4S03347.30, Jcr4S00373.40, Jcr4S01944.30, Jcr4S24119.10, Jcr4S13356.10, Jcr4S15402.20,
Jcr4S10762.10, Jcr4S13041.20, Jcr4S20592.20, Jcr4S06464.20, Jcr4S01395.20, Jcr4S26026.30, Jcr4S00375.70, Jcr4S04832.10, Jcr4S04767.20, Jcr4S00002.250, Jcr4S07049.20, Jcr4S09607.30, Jcr4U28967.10, Jcr4S07680.20, Jcr4S07494.70, Jcr4S03231.20, Jcr4S00628.130, Jcr4S13247.10, Jcr4S07778.30, Jcr4S01036.10, Jcr4S01637.20, Jcr4S01229.10, Jcr4S01735.60, Jcr4U29002.20, Jcr4S24572.10,
Jcr4S03840.30, Jcr4S08654.40, Jcr4S00653.60, Jcr4S01974.100, Jcr4S03868.30, Jcr4S02777.70, Jcr4S02741.40, Jcr4S01162.60, Jcr4S00894.40, Jcr4S15569.20, Jcr4S00343.70, Jcr4S21590.10, Jcr4S00385.180, Jcr4S03818.10, Jcr4S01801.40, Jcr4S06875.10, Jcr4S03255.30, Jcr4S00102.10, Jcr4S09052.10, Jcr4S03193.60, Jcr4S26814.10, Jcr4U29933.10, Jcr4S05382.10, Jcr4S09012.10, Jcr4S05576.10,
Jcr4S00118.70, Jcr4S03476.30, Jcr4S01879.60, Jcr4S04281.50, Jcr4S07703.10, Jcr4U39069.10, Jcr4S13875.10, Jcr4S06511.10, Jcr4S06853.30, Jcr4S05270.10, Jcr4S06050.20, Jcr4S19799.10, Jcr4S00529.130, Jcr4S00299.60, Jcr4S00114.150, Jcr4S00588.50, Jcr4S07532.10, Jcr4S06349.20, Jcr4S01763.50, Jcr4S01481.10, Jcr4S04413.20, Jcr4S05041.10, Jcr4S07369.20, Jcr4S08475.20, Jcr4S00608.50,
Jcr4S00024.180, Jcr4S01279.70, Jcr4S08038.20, Jcr4S10839.30, Jcr4S01406.20, Jcr4S01621.80, Jcr4S01884.120, Jcr4S07770.10, Jcr4S05341.30, Jcr4S08078.30, Jcr4S05693.40, Jcr4S03986.10, Jcr4S17773.20, Jcr4S00684.30, Jcr4S23174.10, Jcr4S21016.20, Jcr4S06694.10, Jcr4S04702.10, Jcr4S17738.10, Jcr4S03478.40, Jcr4S02501.50, Jcr4S00089.180, Jcr4S15354.20, Jcr4S00467.80, Jcr4S00360.70,
Jcr4S03521.10, Jcr4S18764.10, Jcr4S02268.10, Jcr4S00453.30, Jcr4S22035.10, Jcr4S20386.20, Jcr4S00252.20, Jcr4S05593.40, Jcr4S06850.10, Jcr4S09742.10, Jcr4S09824.10, Jcr4S00850.30, Jcr4S03841.20, Jcr4S08579.10, Jcr4S17632.10, Jcr4S04246.40, Jcr4S01217.80, Jcr4S00196.30, Jcr4S00796.50, Jcr4S19082.10, Jcr4S04463.40, Jcr4S01153.30, Jcr4S00314.50, Jcr4S00131.30, Jcr4S00732.30,
Jcr4S01198.10, Jcr4S00182.40, Jcr4S26237.10, Jcr4S08867.10, Jcr4S16622.30, Jcr4S10426.20, Jcr4S00608.100, Jcr4S06442.10, Jcr4S01179.40, Jcr4S21426.10, Jcr4S16981.20, Jcr4S00296.100, Jcr4S04049.30, Jcr4S01101.40, Jcr4S01419.10, Jcr4S07200.40, Jcr4S12801.10, Jcr4S20873.20, Jcr4S16802.10, Jcr4S11822.10, Jcr4S00191.30, Jcr4S27173.20, Jcr4S00794.10, Jcr4S12602.10, Jcr4S00679.20,
Jcr4S01613.50, Jcr4S04553.10, Jcr4S01876.40, Jcr4S21935.10, Jcr4S02346.20, Jcr4S20242.40, Jcr4S09654.20, Jcr4S21325.40, Jcr4U35540.10, Jcr4U35784.10, Jcr4U31682.10, Jcr4S23138.20, Jcr4S00536.50, Jcr4S10074.10, Jcr4S07969.20, Jcr4S02031.20, Jcr4S04098.10, Jcr4S00077.90, Jcr4S26976.10, Jcr4S08326.30, Jcr4S01250.10, Jcr4S00132.190, Jcr4S18765.10, Jcr4S08306.10, Jcr4U29153.10,
Jcr4S16781.10, Jcr4S13134.40, Jcr4S02842.30, Jcr4S02270.20, Jcr4S00331.60, Jcr4S00554.40, Jcr4S03034.10, Jcr4S21542.20, Jcr4S04160.40, Jcr4S15642.20, Jcr4S26024.10, Jcr4S01037.50, Jcr4S07011.20, Jcr4U30087.10, Jcr4S00148.90, Jcr4S02727.60, Jcr4S16082.30, Jcr4S00721.50, Jcr4S01230.30, Jcr4S01631.20, Jcr4S00798.20, Jcr4S28493.10, Jcr4S00618.30, Jcr4U29215.10, Jcr4S15080.10,
Jcr4S00700.90, Jcr4S04418.20, Jcr4S02024.100, Jcr4S02330.100, Jcr4S00087.40, Jcr4S01214.60, Jcr4S27412.10, Jcr4U32190.10, Jcr4S09085.20, Jcr4S03633.10, Jcr4S00172.100, Jcr4S04576.20, Jcr4S26260.20, Jcr4S08252.10, Jcr4U29833.10, Jcr4S27117.20, Jcr4S00111.130, Jcr4S28258.20, Jcr4S00065.160, Jcr4S10824.20, Jcr4S00023.40, Jcr4S25295.10, Jcr4S00057.160, Jcr4S02150.70, Jcr4S00951.50,
Jcr4S11413.10, Jcr4S04540.50, Jcr4S24062.10, Jcr4S19785.10, Jcr4S06082.20, Jcr4S03739.30, Jcr4S01691.10, Jcr4S14160.10, Jcr4S01431.90, Jcr4S07893.20, Jcr4S07190.20, Jcr4S00334.10, Jcr4S00720.30, Jcr4S23150.10, Jcr4S03165.10, Jcr4S06237.20, Jcr4S20082.10, Jcr4S14409.10, Jcr4S12902.20, Jcr4S03783.70, Jcr4S03109.40, Jcr4S01330.10, Jcr4S01364.20, Jcr4S00913.40, Jcr4S10823.20,
Jcr4S06432.30, Jcr4S06140.10, Jcr4S27076.10, Jcr4S06586.40, Jcr4S01894.50, Jcr4S13982.10, Jcr4S01918.20, Jcr4S00669.20, Jcr4S00992.50, Jcr4S02946.20, Jcr4S10464.20, Jcr4S00089.50, Jcr4S25572.30, Jcr4S05149.10, Jcr4S01416.90, Jcr4S01367.40, Jcr4S00378.30, Jcr4S26854.20, Jcr4S00628.90, Jcr4S01015.110, Jcr4S02983.20, Jcr4S02833.80, Jcr4U28978.10, Jcr4S09338.40, Jcr4S00727.20,
Jcr4S00152.90, Jcr4S00345.90, Jcr4S03817.70, Jcr4S05210.20, Jcr4S23534.10, Jcr4S08372.10, Jcr4S00227.120, Jcr4U31904.10, Jcr4S24953.10, Jcr4S02916.70, Jcr4S11218.10, Jcr4S08078.10, Jcr4S04693.30, Jcr4S18759.10, Jcr4S26897.20, Jcr4S02762.50, Jcr4S12014.20, Jcr4S03140.10, Jcr4S05611.20, Jcr4S02877.10, Jcr4S15375.10, Jcr4S25327.10, Jcr4S14741.10, Jcr4S01070.110, Jcr4S08692.10,
Jcr4S00268.40, Jcr4S27018.10, Jcr4S10236.30, Jcr4S01556.70, Jcr4S19703.10, Jcr4S01193.80, Jcr4S01755.10, Jcr4S00190.20, Jcr4S00027.30, Jcr4U28955.10, Jcr4S27380.20, Jcr4S02982.20, Jcr4S07148.20, Jcr4S00027.90, Jcr4U29482.10, Jcr4U38574.10, Jcr4S03733.30, Jcr4S01957.60, Jcr4S03895.40, Jcr4S02124.10, Jcr4S12667.10, Jcr4S13547.10, Jcr4S16800.30, Jcr4S05378.20, Jcr4S22007.10,
Jcr4S01876.20, Jcr4S04743.40, Jcr4S21173.10, Jcr4S15105.20, Jcr4S05115.40, Jcr4S04936.20, Jcr4S25161.20, Jcr4S02436.20, Jcr4S09162.30, Jcr4S03441.40, Jcr4S10020.10, Jcr4S07459.10, Jcr4S02433.50, Jcr4S00904.10, Jcr4S00633.70, Jcr4S00150.230, Jcr4S22721.10, Jcr4S26864.20, Jcr4S03889.20, Jcr4S00074.80, Jcr4S03665.80, Jcr4S06370.40, Jcr4S00184.10, Jcr4S17767.10, Jcr4U30542.10,
Jcr4S18885.20, Jcr4S25660.20, Jcr4S14380.10, Jcr4S02751.30, Jcr4S09224.20, Jcr4S00441.40, Jcr4S12650.20, Jcr4S04402.20, Jcr4S00030.300, Jcr4S01803.70, Jcr4S00345.100, Jcr4S01311.20, Jcr4S00990.60, Jcr4S27616.10, Jcr4S28520.10, Jcr4S01122.10, Jcr4S00591.20, Jcr4S00331.30, Jcr4S00508.10, Jcr4S05297.30, Jcr4S05850.10, Jcr4S05457.20, Jcr4S00716.30, Jcr4S13810.10, Jcr4S27413.10,
Jcr4S00779.10, Jcr4S03236.50, Jcr4S05803.20, Jcr4S05070.10, Jcr4S00297.70, Jcr4S04723.20, Jcr4U31485.10, Jcr4U28952.10, Jcr4S20983.10, Jcr4U33354.10, Jcr4S00279.10, Jcr4S08550.20, Jcr4S00452.40, Jcr4S04761.20, Jcr4S00140.30, Jcr4S02879.70, Jcr4S00003.80, Jcr4S06243.10, Jcr4U28949.20, Jcr4S03998.10, Jcr4S00455.10, Jcr4S01650.10, Jcr4S02300.40, Jcr4S00144.30, Jcr4S00538.80,
Jcr4S03949.50, Jcr4S02010.50, Jcr4S00056.60, Jcr4S00551.10, Jcr4S16744.10, Jcr4S02607.30, Jcr4S11276.20, Jcr4S26298.10, Jcr4S00534.30, Jcr4S06277.20, Jcr4U28860.40, Jcr4S25002.10, Jcr4S03871.10, Jcr4S00169.140, Jcr4S00766.10, Jcr4S09563.10, Jcr4S01740.30, Jcr4S01997.60, Jcr4S07335.10, Jcr4S17244.20, Jcr4S00406.80, Jcr4S06263.30, Jcr4S01774.30, Jcr4S00858.10, Jcr4S01100.30,
Jcr4S01605.60, Jcr4S08265.30, Jcr4S08473.20, Jcr4S20641.20, Jcr4S09721.40, Jcr4S00103.80, Jcr4S09743.20, Jcr4S00003.130, Jcr4S09722.30, Jcr4S24501.20, Jcr4S06169.10, Jcr4S20426.20, Jcr4S00228.90, Jcr4S03629.30, Jcr4S06898.60, Jcr4S09418.20, Jcr4S07089.30, Jcr4S01639.20, Jcr4S00066.110, Jcr4S08928.30, Jcr4S07336.10, Jcr4S13676.30, Jcr4S04907.20, Jcr4S07170.40, Jcr4S05965.10,
Jcr4S01116.10, Jcr4S00721.70, Jcr4S00079.60, Jcr4U29946.10, Jcr4S00075.20, Jcr4S03330.30, Jcr4S04692.10, Jcr4S27075.10, Jcr4S08883.10, Jcr4S11363.10, Jcr4S26684.10, Jcr4S16283.10, Jcr4S02338.70, Jcr4S22019.10, Jcr4S00044.40, Jcr4S12236.10, Jcr4S05579.30, Jcr4S00777.10, Jcr4S04263.60, Jcr4S05636.10, Jcr4S00017.50, Jcr4S06844.10, Jcr4U31604.10, Jcr4S03270.10, Jcr4S02027.40,
Jcr4S00113.80, Jcr4S13599.10, Jcr4S00208.50, Jcr4S15434.10, Jcr4S13695.20, Jcr4S04952.20, Jcr4S01962.70, Jcr4S05049.20, Jcr4S01195.70, Jcr4S13009.30, Jcr4S05768.20, Jcr4S04041.20, Jcr4U30963.10, Jcr4S00138.90, Jcr4S02652.70, Jcr4S08856.30, Jcr4S00885.10, Jcr4S00602.140, Jcr4S01061.40, Jcr4S04526.10, Jcr4S02866.50, Jcr4S01801.10, Jcr4S05113.30, Jcr4S28333.20, Jcr4S02907.10,
Jcr4S06487.30, Jcr4S11640.10, Jcr4S14801.10, Jcr4S04228.20, Jcr4S00131.160, Jcr4S23555.10, Jcr4S13244.10, Jcr4S11831.10, Jcr4U28946.20, Jcr4S04220.10, Jcr4S11952.20, Jcr4S27284.10, Jcr4S12611.30, Jcr4S04307.50, Jcr4S02015.40, Jcr4S09088.30, Jcr4S11048.20, Jcr4S01121.80, Jcr4S01592.20, Jcr4S00215.20, Jcr4S00147.20, Jcr4S04548.40, Jcr4S03289.20, Jcr4S00086.60, Jcr4S17562.10,
Jcr4S00385.40, Jcr4S00497.40, Jcr4S05372.20, Jcr4S02898.80, Jcr4U31025.20, Jcr4S16026.20, Jcr4S00587.160, Jcr4U33182.10, Jcr4S09486.20, Jcr4S02567.10, Jcr4S00359.120, Jcr4S05922.30, Jcr4S17188.10, Jcr4S28485.20, Jcr4S06790.50, Jcr4S10806.30, Jcr4S00005.80, Jcr4S00654.40, Jcr4S21529.10, Jcr4S01325.30, Jcr4S09808.10, Jcr4S00091.140, Jcr4S00171.70, Jcr4S04437.10, Jcr4S00903.10,
Jcr4S04708.20, Jcr4S01521.100, Jcr4S00205.50, Jcr4S09440.10, Jcr4S07242.20, Jcr4U30534.10, Jcr4S00456.100, Jcr4S07115.20, Jcr4S02946.30, Jcr4S12668.10, Jcr4S19620.20, Jcr4S00335.170, Jcr4S11157.40, Jcr4U31154.20, Jcr4S21289.10, Jcr4S08247.20, Jcr4S08513.40, Jcr4S04437.20, Jcr4S10321.10, Jcr4S02866.30, Jcr4S02991.30, Jcr4S27843.20, Jcr4S09577.10, Jcr4S11702.20, Jcr4S00049.10,
Jcr4S02034.30, Jcr4S09678.50, Jcr4U31665.10, Jcr4S11179.10, Jcr4S01039.10, Jcr4S07304.10, Jcr4S03261.20, Jcr4S06573.10, Jcr4S06968.30, Jcr4S03648.20, Jcr4S01556.50, Jcr4S04437.30, Jcr4S01166.20, Jcr4S09746.10, Jcr4S24821.10, Jcr4S00985.10, Jcr4S01577.10, Jcr4S12125.20, Jcr4S16182.30, Jcr4S07800.10, Jcr4S00161.90, Jcr4S18562.10, Jcr4S01620.30, Jcr4S00107.30, Jcr4S00177.90,
Jcr4S01739.10, Jcr4S06755.20, Jcr4S10181.10, Jcr4S01955.70, Jcr4S04932.20, Jcr4S00295.80, Jcr4S20578.10, Jcr4S00379.100, Jcr4S05252.10, Jcr4S25598.10, Jcr4S00933.70, Jcr4S23505.10, Jcr4S00332.50, Jcr4S02837.10, Jcr4S13119.10, Jcr4S15893.20, Jcr4S00073.170, Jcr4S02007.40, Jcr4S00788.50, Jcr4S27048.10, Jcr4S00913.100, Jcr4S01324.70, Jcr4S04396.10, Jcr4S25848.20, Jcr4S00514.170,
Jcr4S06815.20, Jcr4S07493.20, Jcr4S02257.30, Jcr4S10591.10, Jcr4S24290.20, Jcr4S16120.20, Jcr4U30920.10, Jcr4S07087.10, Jcr4S24936.10, Jcr4S10550.10, Jcr4S03794.10, Jcr4S00288.90, Jcr4S00993.70, Jcr4S21576.20, Jcr4S12267.20, Jcr4S11686.10, Jcr4S00243.80, Jcr4S00867.50, Jcr4S21539.10, Jcr4S10365.30, Jcr4S00892.10, Jcr4S27012.10, Jcr4S08295.20, Jcr4S11952.10, Jcr4S25112.10,
Jcr4S08655.10, Jcr4S05351.80, Jcr4S12779.10, Jcr4S02499.30, Jcr4S03892.10, Jcr4S16121.30, Jcr4U29838.10, Jcr4S00482.30, Jcr4S10256.10, Jcr4S13081.20, Jcr4S00425.180, Jcr4S01045.60, Jcr4S20288.30, Jcr4S12766.10, Jcr4S00404.20, Jcr4S03238.10, Jcr4U37878.10, Jcr4S19393.10, Jcr4S07494.40, Jcr4S04992.30, Jcr4S16247.20, Jcr4S03894.10, Jcr4S06717.30, Jcr4S11945.10, Jcr4S00996.20,
Jcr4S15390.20, Jcr4S03906.10, Jcr4S00732.70, Jcr4S00643.60, Jcr4S09356.30, Jcr4S27119.10, Jcr4S02521.20, Jcr4S03025.10, Jcr4S01533.10, Jcr4U29205.20, Jcr4S01588.30, Jcr4S05468.30, Jcr4S03221.40, Jcr4S01365.20, Jcr4S04094.10, Jcr4S02542.30, Jcr4S04401.20, Jcr4S05484.10, Jcr4U29191.10, Jcr4S00052.120, Jcr4S08526.10, Jcr4S00832.40, Jcr4S06670.20, Jcr4S13681.10, Jcr4S08386.10,
Jcr4S02360.20, Jcr4S01183.50, Jcr4S14090.10, Jcr4S11719.20, Jcr4S24719.10, Jcr4S05128.20, Jcr4S25441.20, Jcr4S21310.10, Jcr4S02313.40, Jcr4S13645.30, Jcr4S03917.20, Jcr4S26560.10, Jcr4S00535.10, Jcr4S00580.10, Jcr4S28061.10, Jcr4S00889.50, Jcr4S04731.10, Jcr4S06717.40, Jcr4S21294.40, Jcr4S00292.20, Jcr4S07191.10, Jcr4S00137.30, Jcr4S01415.60, Jcr4S08891.10, Jcr4S27965.20,
Jcr4S13647.10, Jcr4S05458.30, Jcr4S03396.20, Jcr4S01281.10, Jcr4S00534.50, Jcr4S17192.10, Jcr4S12537.20, Jcr4S06120.10, Jcr4S01811.30, Jcr4S00021.250, Jcr4S01229.20, Jcr4S01655.20, Jcr4S27091.10, Jcr4S05023.20, Jcr4S27365.20, Jcr4S19441.20, Jcr4S24467.10, Jcr4S25747.10, Jcr4S00224.50, Jcr4S01342.40, Jcr4S02119.10, Jcr4S00218.50, Jcr4S28230.10, Jcr4S10700.20, Jcr4S00167.190,
Jcr4S00074.130, Jcr4S08327.10, Jcr4S07396.10, Jcr4S21383.20, Jcr4S18891.10, Jcr4S09904.10, Jcr4S02271.10, Jcr4S03527.10, Jcr4S10845.20, Jcr4U29119.20, Jcr4S05546.20, Jcr4S02860.20, Jcr4S00013.240, Jcr4S01276.100, Jcr4S17700.20, Jcr4S25572.20, Jcr4S25727.30, Jcr4S06194.20, Jcr4S00138.130, Jcr4S11504.10, Jcr4S02642.60, Jcr4S01381.20, Jcr4S07999.10, Jcr4U29066.10, Jcr4S19000.10,
Jcr4S13118.10, Jcr4S00290.40, Jcr4S00399.40, Jcr4S00720.50, Jcr4U32923.10, Jcr4S15892.10, Jcr4S06869.30, Jcr4S02567.20, Jcr4S02978.20, Jcr4S03634.20, Jcr4S01954.40, Jcr4S09650.30, Jcr4S06766.20, Jcr4S00924.30, Jcr4S04769.10, Jcr4S25079.10, Jcr4S03740.20, Jcr4S00446.110, Jcr4S01452.40, Jcr4S02861.10, Jcr4S16785.10, Jcr4S03397.10, Jcr4S00318.10, Jcr4S01202.30, Jcr4S00832.60,
Jcr4S12301.20, Jcr4S03217.10, Jcr4S03216.20, Jcr4S00091.130, Jcr4S03486.10, Jcr4S10056.10, Jcr4S00577.100, Jcr4S08398.10, Jcr4S13007.10, Jcr4S00701.40, Jcr4S08667.10, Jcr4S03019.60, Jcr4S03885.10, Jcr4S02915.60, Jcr4S06613.30, Jcr4S00034.180, Jcr4S00208.210, Jcr4S02818.20, Jcr4S03985.20, Jcr4S03642.40, Jcr4S04269.30, Jcr4S00563.20, Jcr4S04669.10, Jcr4S07310.30, Jcr4S02229.20,
Jcr4S00249.20, Jcr4S03744.40, Jcr4U29768.10, Jcr4S10198.10, Jcr4S01374.50, Jcr4S06326.20, Jcr4S02364.20, Jcr4S00461.20, Jcr4S24171.10, Jcr4S02377.40, Jcr4S03812.50, Jcr4S06196.10, Jcr4S00086.50, Jcr4S03074.10, Jcr4S01037.30, Jcr4S10778.20, Jcr4S04708.30, Jcr4S27997.30, Jcr4S10443.20, Jcr4S17173.40, Jcr4S07082.10, Jcr4S09855.60, Jcr4S02777.60, Jcr4S05342.20, Jcr4S15869.10,
Jcr4S08763.10, Jcr4S02071.60, Jcr4S01309.30, Jcr4S11428.50, Jcr4S10467.10, Jcr4U32910.10, Jcr4S09363.20, Jcr4S02497.10, Jcr4S03594.10, Jcr4U30932.10, Jcr4S00572.70, Jcr4S26547.20, Jcr4S15803.30, Jcr4S04079.30, Jcr4S00226.80, Jcr4S03645.30, Jcr4S11320.10, Jcr4S25113.10, Jcr4S01283.20, Jcr4S01272.20, Jcr4S00752.140, Jcr4S08108.30, Jcr4S00005.70, Jcr4S04571.40, Jcr4S00375.10,
Jcr4S02317.30, Jcr4S01570.10, Jcr4S28371.10, Jcr4S08954.10, Jcr4S00098.180, Jcr4S01488.10, Jcr4S25428.10, Jcr4S00003.410, Jcr4S19606.10, Jcr4S00659.10, Jcr4S01060.70, Jcr4S04137.20, Jcr4S01903.80, Jcr4S00654.60, Jcr4S23441.10, Jcr4U35445.10, Jcr4S03717.10, Jcr4S15677.20, Jcr4S01774.50, Jcr4S00335.50, Jcr4S01007.20, Jcr4S01101.70, Jcr4S01186.90, Jcr4S00298.70, Jcr4U30981.10,
Jcr4S01325.20, Jcr4S22134.10, Jcr4S04600.30, Jcr4S00138.80, Jcr4S01614.120, Jcr4S00760.60, Jcr4S03304.50, Jcr4S10734.20, Jcr4S02210.40, Jcr4S20396.10, Jcr4S26015.10, Jcr4S04409.30, Jcr4S01859.10, Jcr4S08113.10, Jcr4S01509.80, Jcr4S00888.60, Jcr4S03753.20, Jcr4S01272.30, Jcr4S09721.20, Jcr4S13766.20, Jcr4S27816.20, Jcr4S24839.20, Jcr4S04531.30, Jcr4S01552.50, Jcr4S01153.40,
Jcr4S06174.50, Jcr4S01821.20, Jcr4S08520.20, Jcr4S01670.20, Jcr4S03046.70, Jcr4U30406.10, Jcr4S00632.100, Jcr4S04048.10, Jcr4S01324.80, Jcr4S04504.20, Jcr4S10748.10, Jcr4S05955.10, Jcr4S01033.20, Jcr4S01269.90, Jcr4S00377.110, Jcr4S02898.50, Jcr4S01487.30, Jcr4S04220.40, Jcr4S11493.10, Jcr4S11405.30, Jcr4S13632.40, Jcr4S03968.30, Jcr4S07402.20, Jcr4S05180.10, Jcr4U30601.10,
Jcr4S15051.20, Jcr4S15339.20, Jcr4U36857.10, Jcr4S01656.20, Jcr4S00093.30, Jcr4S07403.30, Jcr4S00445.90, Jcr4U34922.10, Jcr4S02357.50, Jcr4S01398.20, Jcr4S17242.10, Jcr4S21527.20, Jcr4S00191.40, Jcr4S00004.80, Jcr4S01188.60, Jcr4S02377.10, Jcr4S02732.50, Jcr4S01215.80, Jcr4S24011.10, Jcr4S10091.10, Jcr4S00324.90, Jcr4S00227.100, Jcr4S17299.10, Jcr4S08574.20, Jcr4S01534.50,
Jcr4S05085.50, Jcr4S20057.20, Jcr4S21512.20, Jcr4S07071.60, Jcr4S28473.10, Jcr4S00514.160, Jcr4U35651.30, Jcr4S25412.10, Jcr4S06842.10, Jcr4S00253.90, Jcr4S01957.70, Jcr4S03529.20, Jcr4S16370.10, Jcr4S03390.30, Jcr4S02261.50, Jcr4S19539.20, Jcr4S03146.90, Jcr4S02989.40, Jcr4S01484.20, Jcr4S20872.10, Jcr4S04497.40, Jcr4S03153.20, Jcr4S17001.30, Jcr4S03864.30, Jcr4S20384.30,
Jcr4U29932.20, Jcr4S08219.20, Jcr4S01274.40, Jcr4S03792.10, Jcr4S17921.10, Jcr4S01924.30, Jcr4S06190.30, Jcr4S00758.40, Jcr4S17007.10, Jcr4S00080.100, Jcr4S12970.20, Jcr4S13407.40, Jcr4S19728.10, Jcr4S09082.10, Jcr4S26813.10, Jcr4S09210.20, Jcr4S12368.10, Jcr4S06889.30, Jcr4S14041.10, Jcr4S06010.40, Jcr4S19228.20, Jcr4S10949.20, Jcr4S14858.20, Jcr4S13109.10, Jcr4S10593.10,
Jcr4S01375.30, Jcr4S00664.70, Jcr4S02546.20, Jcr4S03677.10, Jcr4S01116.30, Jcr4S09338.10, Jcr4S18496.10, Jcr4S18925.10, Jcr4S25978.10, Jcr4S00137.120, Jcr4S00115.60, Jcr4S03110.30, Jcr4S17539.10, Jcr4S01667.50, Jcr4S01121.70, Jcr4S13887.10, Jcr4S02134.10, Jcr4S19808.20, Jcr4S00480.10, Jcr4S00008.250, Jcr4S04460.30, Jcr4S00985.40, Jcr4U29043.10, Jcr4S02099.50, Jcr4S03508.10,
Jcr4S04155.10, Jcr4S11461.20, Jcr4S03697.30, Jcr4S27937.10, Jcr4S15057.10, Jcr4S10794.20, Jcr4S04309.30, Jcr4S16790.20, Jcr4S11035.30, Jcr4S04896.20, Jcr4S07223.30, Jcr4S00160.90, Jcr4S00420.70, Jcr4S00807.10, Jcr4S03898.20, Jcr4S01173.30, Jcr4S20531.50, Jcr4S03771.20, Jcr4S00006.170, Jcr4S00736.110, Jcr4S02145.50, Jcr4S05895.10, Jcr4S01219.10, Jcr4S13778.40, Jcr4S12284.50,
Jcr4S00575.80, Jcr4S02593.90, Jcr4S03772.30, Jcr4S25319.10, Jcr4S00470.80, Jcr4S25051.10, Jcr4S13459.10, Jcr4S00972.30, Jcr4S04620.20, Jcr4S00483.80, Jcr4S00637.100, Jcr4S07819.10, Jcr4S05493.10, Jcr4U32308.10, Jcr4S03518.40, Jcr4S26256.10, Jcr4S00220.30, Jcr4S08613.20, Jcr4S28232.20, Jcr4S02027.50, Jcr4S05892.10, Jcr4S01097.50, Jcr4S07600.40, Jcr4S08467.10, Jcr4S02092.20,
Jcr4S16712.40, Jcr4S04970.20, Jcr4S02779.20, Jcr4S01331.40, Jcr4S03094.10, Jcr4S13762.30, Jcr4U36438.10, Jcr4S00760.50, Jcr4S14874.10, Jcr4S18310.10, Jcr4U30210.10, Jcr4S26812.30, Jcr4S24235.10, Jcr4S05471.50, Jcr4S16593.30, Jcr4S00244.100, Jcr4S06812.10, Jcr4S17262.30, Jcr4S02357.60, Jcr4S07657.30, Jcr4S01619.20, Jcr4S20773.20, Jcr4S13134.50, Jcr4S25619.10, Jcr4S13647.30,
Jcr4S11396.30, Jcr4S03953.40, Jcr4S04286.20, Jcr4S00093.140, Jcr4S03778.30, Jcr4U30581.10, Jcr4S25599.10, Jcr4S00136.110, Jcr4S02967.10, Jcr4S01274.30, Jcr4S03188.30, Jcr4S16055.40, Jcr4S09111.20, Jcr4S01645.30, Jcr4S02718.10, Jcr4S00037.240, Jcr4S13752.20, Jcr4S01846.50, Jcr4S04779.60, Jcr4S04467.10, Jcr4S04182.10, Jcr4S04892.20, Jcr4S05798.20, Jcr4U28951.40, Jcr4S17134.10,
Jcr4S02805.50, Jcr4S05518.20, Jcr4S13240.30, Jcr4S04582.30, Jcr4S01059.60, Jcr4S00404.100, Jcr4S00139.190, Jcr4S02692.10, Jcr4S00635.70, Jcr4S01306.10, Jcr4S01470.70, Jcr4S02190.20, Jcr4S03857.20, Jcr4S10152.40, Jcr4S00865.10, Jcr4S20380.10, Jcr4S15718.10, Jcr4S04030.30, Jcr4S19708.10, Jcr4S02432.30, Jcr4S06366.30, Jcr4U28896.30, Jcr4S15974.30, Jcr4S03143.50, Jcr4S20916.20,
Jcr4S00333.90, Jcr4U29423.10, Jcr4S21083.10, Jcr4S02759.50, Jcr4S02339.10, Jcr4S03944.20, Jcr4S00786.50, Jcr4S10443.10, Jcr4S01175.40, Jcr4S10218.10, Jcr4S00642.90, Jcr4U33078.10, Jcr4S25780.10, Jcr4U29315.10, Jcr4S04652.20, Jcr4S00925.50, Jcr4S02266.20, Jcr4S01100.10, Jcr4S00089.80, Jcr4S04678.20, Jcr4S14329.10, Jcr4S09732.40, Jcr4U29051.10, Jcr4S16852.20, Jcr4S05526.40,
Jcr4S00067.170, Jcr4S00016.30, Jcr4S27917.20, Jcr4S05611.30, Jcr4S00708.30, Jcr4S28275.20, Jcr4S11150.10, Jcr4S03812.40, Jcr4S01587.10, Jcr4S01082.50, Jcr4U32372.10, Jcr4S16058.10, Jcr4S06903.10, Jcr4S28457.20, Jcr4S08329.40, Jcr4S00066.100, Jcr4S00038.160, Jcr4S05838.30, Jcr4S00474.20, Jcr4U37578.10, Jcr4S26568.10, Jcr4S05604.80, Jcr4S14826.30, Jcr4S00112.120, Jcr4S00059.90,
Jcr4S00911.10, Jcr4S24501.30, Jcr4S06857.20, Jcr4S01062.20, Jcr4S00254.50, Jcr4S06518.30, Jcr4S00670.20, Jcr4S01438.10, Jcr4S13186.10, Jcr4S26236.20, Jcr4S10886.20, Jcr4S00440.30, Jcr4S04027.60, Jcr4S26936.10, Jcr4S03565.40, Jcr4S01385.80, Jcr4S11708.10, Jcr4U31106.10, Jcr4U29723.10, Jcr4S04020.20, Jcr4S07235.20, Jcr4S00795.100, Jcr4S01616.50, Jcr4S08437.20, Jcr4S00796.60,
Jcr4S16168.10, Jcr4S07630.10, Jcr4S01573.60, Jcr4S09421.10, Jcr4S01922.50, Jcr4S21416.20, Jcr4S00182.50, Jcr4S00227.140, Jcr4S05590.30, Jcr4S02990.10, Jcr4S01426.90, Jcr4S13134.20, Jcr4S12878.10, Jcr4S26264.20, Jcr4S03075.10, Jcr4S03865.40, Jcr4S12616.20, Jcr4S06638.20, Jcr4S15099.10, Jcr4S00021.150, Jcr4S00226.110, Jcr4S04373.10, Jcr4S08730.30, Jcr4S05800.10, Jcr4S08352.20,
Jcr4S12813.10, Jcr4S01084.30, Jcr4S00352.170, Jcr4S22149.10, Jcr4S01857.20, Jcr4S01521.50, Jcr4S01955.80, Jcr4S15945.10, Jcr4S19159.10, Jcr4S03984.60, Jcr4S02818.30, Jcr4S09050.10, Jcr4S00576.110, Jcr4S01474.110, Jcr4S05458.20, Jcr4S16001.20, Jcr4S00433.160, Jcr4U31358.10, Jcr4S04285.30, Jcr4S05518.30, Jcr4S00906.20, Jcr4S25928.10

Regulon: Jcr4S03697.10 targets
